Pathway: Propanoate metabolism - Paenibacillus nuruki
KEGG pathway pnk00640
Organism: Paenibacillus nuruki (Prokaryotes > Bacteria > Bacilli > Paenibacillus)
Genes are placed on KEGG's reference pathway by orthology. The organism may not use every step.
Class: Metabolism > Carbohydrate metabolism

Reactions
3-Oxopropanoate => Acetyl-CoA. 3-Oxopropanoate + CoA + NAD+ <=> Acetyl-CoA + CO2 + NADH + H+ (R00705, EC 1.2.1.18, 1.2.1.27). Catalysed by malonate-semialdehyde dehydrogenase (acetylating) / methylmalonate-semialdehyde dehydrogenase: iolA (AASFL403_01520).
3-Oxopropanoate => Acetyl-CoA. 3-Oxopropanoate + CoA + NADP+ <=> Acetyl-CoA + CO2 + NADPH + H+ (R00706, EC 1.2.1.18). Catalysed by malonate-semialdehyde dehydrogenase (acetylating) / methylmalonate-semialdehyde dehydrogenase: iolA.
Oxaloacetate + Propanoyl-CoA <=> 2-Methylcitrate. 2-Methylcitrate + CoA <=> Propanoyl-CoA + Oxaloacetate + H2O (R00931, EC 2.3.3.5). Catalysed by 2-methylcitrate synthase: AASFL403_11585.
(Z)-But-2-ene-1,2,3-tricarboxylate <=> (2S,3R)-3-Hydroxybutane-1,2,3-tricarboxylate. (2S,3R)-3-Hydroxybutane-1,2,3-tricarboxylate <=> (Z)-But-2-ene-1,2,3-tricarboxylate + H2O (R04425, EC 4.2.1.99). Catalysed by aconitate hydratase A / 2-methylisocitrate dehydratase: acnA (AASFL403_16250).
Propanoyl-CoA <=> Propionyladenylate. Propionyladenylate + CoA <=> AMP + Propanoyl-CoA (R00926, EC 6.2.1.1). Catalysed by acetyl-CoA synthetase: AASFL403_08075, acsA (AASFL403_08955).
Propionyladenylate <=> Propanoate. ATP + Propanoate <=> Diphosphate + Propionyladenylate (R01354, EC 6.2.1.1). Catalysed by acetyl-CoA synthetase: AASFL403_08075, acsA.
Propanoyl phosphate <=> Propanoyl-CoA. Propanoyl-CoA + Orthophosphate <=> Propanoyl phosphate + CoA (R00921, EC 2.3.1.8). Catalysed by putative phosphotransacetylase: AASFL403_09790.
2-Oxobutanoate <=> Propanoyl-CoA. 2-Oxobutanoate + CoA <=> Propanoyl-CoA + Formate (R06987, EC 2.3.1.54). Catalysed by formate C-acetyltransferase: pflB (AASFL403_04425).
Thiamin diphosphate + 2-Oxobutanoate => 2-(alpha-Hydroxypropyl)thiamine diphosphate. 2-Oxobutanoate + Thiamin diphosphate <=> 2-(alpha-Hydroxypropyl)thiamine diphosphate + CO2 (R10996, EC 1.2.4.4). Catalysed by 2-oxoisovalerate dehydrogenase E1 component subunit alpha: AASFL403_04680; 2-oxoisovalerate dehydrogenase E1 component subunit beta: AASFL403_04685.
2-(alpha-Hydroxypropyl)thiamine diphosphate + Enzyme N6-(lipoyl)lysine <=> Enzyme N6-(S-propyldihydrolipoyl)lysine + Thiamin diphosphate (R10997, EC 1.2.4.4). Catalysed by 2-oxoisovalerate dehydrogenase E1 component subunit alpha: AASFL403_04680; 2-oxoisovalerate dehydrogenase E1 component subunit beta: AASFL403_04685.
Enzyme N6-(S-propyldihydrolipoyl)lysine => Enzyme N6-(dihydrolipoyl)lysine + Propanoyl-CoA. Propanoyl-CoA + Enzyme N6-(dihydrolipoyl)lysine <=> CoA + Enzyme N6-(S-propyldihydrolipoyl)lysine (R10998, EC 2.3.1.168). Catalysed by 2-oxoisovalerate dehydrogenase E2 component (dihydrolipoyl transacylase): AASFL403_04690.
Enzyme N6-(dihydrolipoyl)lysine => Enzyme N6-(lipoyl)lysine. Enzyme N6-(dihydrolipoyl)lysine + NAD+ <=> Enzyme N6-(lipoyl)lysine + NADH + H+ (R07618, EC 1.8.1.4). Catalysed by dihydrolipoyl dehydrogenase: lpdA (AASFL403_04675), lpdA (AASFL403_06245).
Propanoate <=> Propanoyl phosphate. ATP + Propanoate <=> ADP + Propanoyl phosphate (R01353, EC 2.7.2.1). Catalysed by acetate kinase: AASFL403_05180.
Propenoyl-CoA => Propanoyl-CoA. Propanoyl-CoA + NADP+ <=> Propenoyl-CoA + NADPH + H+ (R00919, EC 1.3.1.-). Catalysed by acrylyl-CoA reductase (NADPH): AASFL403_09740.
Acetyl-CoA => Malonyl-CoA. ATP + Acetyl-CoA + HCO3- <=> ADP + Orthophosphate + Malonyl-CoA (R00742, EC 6.4.1.2). Catalysed by acetyl-CoA carboxylase, biotin carboxylase subunit: accC (AASFL403_04505); acetyl-CoA carboxylase carboxyl transferase subunit alpha: AASFL403_11610; acetyl-CoA carboxylase carboxyl transferase subunit beta: accD (AASFL403_11615); acetyl-CoA carboxylase biotin carboxyl carrier protein: accB (AASFL403_04500).
(S)-Methylmalonate semialdehyde => Propanoyl-CoA. (S)-Methylmalonate semialdehyde + CoA + NAD+ <=> Propanoyl-CoA + CO2 + NADH + H+ (R00935, EC 1.2.1.27). Catalysed by malonate-semialdehyde dehydrogenase (acetylating) / methylmalonate-semialdehyde dehydrogenase: iolA.
Succinate <=> Succinyl-CoA. ATP + Succinate + CoA <=> ADP + Orthophosphate + Succinyl-CoA (R00405, EC 6.2.1.5). Catalysed by succinyl-CoA synthetase alpha subunit: sucD (AASFL403_10220); succinyl-CoA synthetase beta subunit: sucC (AASFL403_10225).
2-Hydroxybutanoic acid <=> 2-Oxobutanoate. 2-Hydroxybutanoic acid + NAD+ <=> 2-Oxobutanoate + NADH + H+ (R01000, EC 1.1.1.27). Catalysed by L-lactate dehydrogenase: AASFL403_07045, AASFL403_17090.
Glycerone phosphate => Methylglyoxal. Glycerone phosphate <=> Methylglyoxal + Orthophosphate (R01016, EC 4.2.3.3). Catalysed by methylglyoxal synthase: AASFL403_05090.
Hydroxyacetone => Propane-1,2-diol. Propane-1,2-diol + NAD+ <=> Hydroxyacetone + NADH + H+ (R10717, EC 1.1.1.6). Catalysed by glycerol dehydrogenase: AASFL403_10935, AASFL403_15625.
(S)-Lactaldehyde <=> Methylglyoxal. (S)-Lactaldehyde + NADP+ <=> Methylglyoxal + NADPH + H+ (R02260, EC 1.1.1.283). Catalysed by methylglyoxal/glyoxal reductase: AASFL403_17315.
(S)-Lactaldehyde <=> Methylglyoxal. (S)-Lactaldehyde + NAD+ <=> Methylglyoxal + NADH + H+ (R10715, EC 1.1.1.6). Catalysed by glycerol dehydrogenase: AASFL403_10935, AASFL403_15625.
